Organism: Metabacillus idriensis. Proteins placed by automatic annotation (unreviewed entries).

Sub-pathway: spermidine from putrescine
Step 1 of 1: spermidine synthase (EC 2.5.1.16). Genes: speE (GJU41_09140, A0A6I2M9S4)
  S-adenosyl 3-(methylsulfanyl)propylamine + putrescine = S-methyl-5'-thioadenosine + spermidine + H(+) [RHEA:12721]

Pathway: spermidine biosynthesis (amine and polyamine biosynthesis) in Metabacillus idriensis.
